# Sh2d7
Organism: Mus musculus (translated from human by orthology)
Evidence: text mining, prediction, high-throughput screens or automatic expansion of pathway diagrams; not curated as such by hand
Identifier: Q8BI17
Protein name: SH2 domain-containing protein 7

Text-mined or predicted regulation:
Transcription factors without a cited paper, each regulates transcription of Sh2d7: Cebpa, Ets1, Fos, Sox2, Tfap2c [PAZAR, DoRothEA confidence D]